Myosin light chain kinase, smooth muscle (Myosin light chain kinase 2, skeletal/cardiac muscle, Mylk2, UniProt P20689)

Organism: Rattus norvegicus
EC: 2.7.11.18

Function:
Implicated in the level of global muscle contraction and cardiac function (By similarity). Phosphorylates a specific serine in the N-terminus of a myosin light chain.

Reactions catalysed:
Myosin light chain 3 => Myosin light chain 3 + Phosphate

Reactions it takes part in:
Myosin light chain kinase, smooth muscle => Myosin light chain kinase, smooth muscle + Phosphate; catalysed by cAMP-dependent protein kinase catalytic subunit beta

Regulation:
Myosin light chain kinase, smooth muscle activates (+) Myosin regulatory light chain 2, ventricular/cardiac muscle isoform